EMBL GEMs Actinomadura oligospora ATCC 43269: Inorganic Ion Transport and Metabolism
Organism: Actinomadura oligospora ATCC 43269
27 reactions and 20 genes.
The model file names no subsystems; reactions are grouped by the subsystem or pathway that their identifiers have in BiGG, VMH, KEGG or MetaCyc, so a group may be only a fragment of its pathway.

1. Cuprous Oxidase (Cu+1), EC 1.16.3
   4 Cu+ + 4 H+ + O2 => 4 Cu2+ + 2 H2O  (periplasm)
   Genes: WP_026414734.1

2. Glycosyl transferase
   Enterochelin + UDPglucose => H+ + UDP + Enterobactin monoglycosylated  (cytosol)
   Genes: WP_026416682.1

3. Glycosyl transferase
   UDPglucose + Enterobactin monoglycosylated => H+ + UDP + Salmochelin-S4  (cytosol)
   Genes: WP_026416682.1

4. FMNH2-dependent monooxygenase (methanesulfonate), EC 1.14.14.5
   Reduced FMN + Methanesulfonate + O2 => Formaldehyde + FMN + H+ + H2O + Sulfite  (cytosol)
   Genes: WP_026411132.1 or WP_026416747.1 or WP_064744151.1

5. Iron (II) transport via ABC system (periplasm)
   ATP [cytosol] + H2O [cytosol] + Fe2+ [periplasm] => ADP [cytosol] + Fe2+ [cytosol] + H+ [cytosol] + Phosphate [cytosol]
   Genes: WP_026413922.1

6. Enterochelin transport (secretion periplasm)
   Enterochelin [periplasm] + H+ [periplasm] => H+ [cytosol] + Enterochelin [extracellular space]

7. Ferroxidase, EC 1.16.3.1
   4 Fe2+ + 4 H+ + O2 => 4 Fe3+ + 2 H2O  (periplasm)
   Genes: WP_026414734.1

8. Potassium transport out via proton antiport (periplasm)
   Potassium [cytosol] + H+ [periplasm] => H+ [cytosol] + Potassium [periplasm]
   Genes: WP_084337379.1

9. Magnesium (Mg+2) transport in/out via proton antiport (periplasm)
   2 H+ [cytosol] + Magnesium [periplasm] <=> Magnesium [cytosol] + 2 H+ [periplasm]

10. Magnesium (Mg+2) ABC transporter (ubtake, periplasm), EC 3.6.3.2
   ATP [cytosol] + H2O [cytosol] + Magnesium [periplasm] => ADP [cytosol] + H+ [cytosol] + Magnesium [cytosol] + Phosphate [cytosol]
   Genes: WP_064744109.1 or WP_084338014.1 or WP_084338380.1

11. Sodium proton antiporter (H:NA is 2) (periplasm)
   Sodium [cytosol] + 2 H+ [periplasm] => 2 H+ [cytosol] + Sodium [periplasm]
   Genes: WP_034484095.1

12. Sodium transport out via proton antiport (cytoplasm to periplasm)
   Sodium [cytosol] + H+ [periplasm] => H+ [cytosol] + Sodium [periplasm]
   Genes: WP_026414335.1 or WP_064744064.1 or WP_084337379.1

13. Ammonia reversible transport (periplasm)
   Ammonium [periplasm] <=> Ammonium [cytosol]
   Genes: none (spontaneous)

14. O2 transport via diffusion (periplasm)
   O2 [periplasm] <=> O2 [cytosol]
   Genes: none (spontaneous)

15. Phosphate reversible transport via symport (periplasm)
   H+ [periplasm] + Phosphate [periplasm] <=> H+ [cytosol] + Phosphate [cytosol]
   Genes: WP_084339092.1

16. Salmochelin S4 transport secretion periplasm
   H+ [periplasm] + Salmochelin-S4 [periplasm] => H+ [cytosol] + Salmochelin-S4 [extracellular space]

17. Cadmium (Cd+2) transport out via proton antiport (periplasm)
   Cadmium [cytosol] + H+ [periplasm] => H+ [cytosol] + Cadmium [periplasm]
   Genes: WP_084336597.1 or WP_084337359.1

18. Cadmium (+2) transport in via permease (no H+)
   Cadmium [periplasm] => Cadmium [cytosol]

19. Cobalt (Co+2) ABC transporter (periplasm)
   ATP [cytosol] + Co2+ [cytosol] + H2O [cytosol] => ADP [cytosol] + H+ [cytosol] + Phosphate [cytosol] + Co2+ [periplasm]
   Genes: WP_026412219.1

20. Cobalt II transport via ABC system periplasm I
   ATP [cytosol] + H2O [cytosol] + Co2+ [periplasm] => ADP [cytosol] + Co2+ [cytosol] + H+ [cytosol] + Phosphate [cytosol]

21. Cobalt (Co+2) transport out via proton antiport (periplasm)
   Co2+ [cytosol] + H+ [periplasm] => H+ [cytosol] + Co2+ [periplasm]
   Genes: WP_084336597.1 or WP_084337359.1

22. Manganese (Mn+2) transport out via proton antiport (periplasm)
   Mn2+ [cytosol] + H+ [periplasm] => H+ [cytosol] + Mn2+ [periplasm]
   Genes: WP_084336597.1 or WP_084337359.1

23. Manganese Mn2 transport via ABC system periplasm, EC 3.6.3.35
   ATP [cytosol] + H2O [cytosol] + Mn2+ [periplasm] => ADP [cytosol] + H+ [cytosol] + Mn2+ [cytosol] + Phosphate [cytosol]
   Genes: WP_026410992.1 and WP_084336952.1 and WP_084337092.1

24. Nickle (Ni+2) transport out via proton antiport (periplasm)
   Nickel [cytosol] + H+ [periplasm] => H+ [cytosol] + Nickel [periplasm]
   Genes: WP_084336597.1 or WP_084337359.1

25. Nickel transport via ABC system (uptake, periplasm), EC 3.6.3.24
   ATP [cytosol] + H2O [cytosol] + Nickel [periplasm] => ADP [cytosol] + H+ [cytosol] + Nickel [cytosol] + Phosphate [cytosol]
   Genes: WP_064744109.1

26. Zinc (Zn+2) transport out via proton antiport (periplasm)
   Zinc [cytosol] + H+ [periplasm] => H+ [cytosol] + Zinc [periplasm]
   Genes: WP_084336597.1 or WP_084337359.1

27. Zinc (Zn+2) transport via ABC system (periplasm), EC 3.6.3.5
   ATP [cytosol] + H2O [cytosol] + Zinc [periplasm] => ADP [cytosol] + H+ [cytosol] + Phosphate [cytosol] + Zinc [cytosol]
   Genes: WP_026410992.1 and WP_084336952.1 and WP_084337092.1

Genes: WP_084336597.1, WP_084337359.1, WP_026412219.1, WP_026414734.1, WP_026416682.1, WP_026411132.1, WP_026416747.1, WP_064744151.1, WP_026413922.1, WP_084337379.1, WP_064744109.1, WP_084338014.1, WP_084338380.1, WP_026410992.1, WP_084336952.1, WP_084337092.1, WP_034484095.1, WP_026414335.1, WP_064744064.1, WP_084339092.1